Organism: Agromyces seonyuensis. Proteins placed by automatic annotation (unreviewed entries).

Sub-pathway: FAD from FMN
Step 1 of 1: FAD synthase (EC 2.7.7.2); riboflavin kinase (EC 2.7.1.26). Genes: GB864_14505 (A0A6I4NZL3)
  FMN + ATP + H(+) = FAD + diphosphate [RHEA:17237]
  riboflavin + ATP = FMN + ADP + H(+) [RHEA:14357]

Pathway: FAD biosynthesis (cofactor biosynthesis) in Agromyces seonyuensis.
